Protein biosynthesis > mRNA quality control > NGD No-Go Decay > DOM34-HBS1 aberrant mRNA detection complex > component DOM34/LML1
Digitaria exilis, MapMan bin assignment (PLAZA 5.0)

Identifier: 17.3.3.1.1
Parent bin: Protein biosynthesis > mRNA quality control > NGD No-Go Decay > DOM34-HBS1 aberrant mRNA detection complex

Genes assigned to this bin (2):
- Dexi7A01G0021710
- Dexi7B01G0022380
